CTP biosynthesis via de novo pathway in Pseudomonas silesiensis

Class: Pyrimidine metabolism. Proteins placed by automatic annotation (unreviewed entries).

Sub-pathway: UDP from UMP (UMPK route)
Step 1 of 1: UMP kinase (EC 2.7.4.22). Genes: pyrH (PMA3_04830, A0A191YP30)
  UMP + ATP = UDP + ADP [RHEA:24400]

Sub-pathway: CTP from UDP
Step 2 of 2: CTP synthase (glutamine hydrolyzing) (EC 6.3.4.2). Genes: pyrG (PMA3_04910, A0A191YP44)
  UTP + L-glutamine + ATP + H2O = CTP + L-glutamate + ADP + phosphate + 2 H(+) [RHEA:26426]
  UTP + NH4(+) + ATP = CTP + ADP + phosphate + 2 H(+) [RHEA:16597]
  L-glutamine + H2O = L-glutamate + NH4(+) [RHEA:15889]
